L-methionine biosynthesis via salvage pathway in Prevotella communis

Class: Amino-acid biosynthesis. Proteins placed by automatic annotation (unreviewed entries).

Other members. Genes: SAMN04487901_101224 (A0A1H0F7A8)
